# Phagosome - Mesocricetus auratus (golden hamster)
KEGG pathway maua04145
Organism: Mesocricetus auratus (golden hamster) (Eukaryotes > Animals > Mammals > Rodents)
Projected from a reference pathway through KEGG orthologs, so not all of it need apply to this organism.
Class: Cellular Processes > Transport and catabolism

Interactions and regulation (reference wiring, genes placed by orthology)
- Key: -> activation, -| inhibition, => induced expression, =| repressed expression, --- binding, -+- dissociation, ..> indirect effect, -/- lost interaction, ... state change.
- the complex of Eea1 + Rab5a/Rab5b/Rab5c --- Pik3c3
- the complex of Dync1h1 group (Dync1h1, Dync2h1, Dync1i1, Dync1i2, Dync1li2, Dync1li1) + Rab7a/Rab7b + Rilp --- the complex of Tuba4a group (Tuba4a, Tubal3, Tuba8, Tuba1c, 101831620 [TUBA], 101834899 [TUBA], 121142880 [TUBA], 121142882 [TUBA]) + Tubb4a group (Tubb4a, Tubb, Tubb6, Tubb3, Tubb4b, Tubb2a, Tubb1, 106020738 [TUBB])
- Tuba4a group --- Tubb4a group

Genes
- Pik3c3 (101833643): phosphatidylinositol 3-kinase catalytic subunit type 3 [K00914; EC 2.7.1.137]
- Pikfyve (101835492): 1-phosphatidylinositol 3-phosphate 5-kinase isoform X3 [K00921; EC 2.7.1.150]
- Pik3cb (101823280): phosphatidylinositol 4,5-bisphosphate 3-kinase catalytic subunit beta isoform [K00922; EC 2.7.1.153]
- Pik3cd (101828739): phosphatidylinositol 4,5-bisphosphate 3-kinase catalytic subunit delta isoform isoform X4 [K00922; EC 2.7.1.153]
- Pik3ca (101843471): phosphatidylinositol 4,5-bisphosphate 3-kinase catalytic subunit alpha isoform [K00922; EC 2.7.1.153]
- Alpl (101828395): alkaline phosphatase, tissue-nonspecific isozyme precursor [K01077; EC 3.1.3.1]
- Alpi (101831520): intestinal-type alkaline phosphatase [K01077; EC 3.1.3.1]
- 101831791: alkaline phosphatase, germ cell type-like [K01077; EC 3.1.3.1]
- 101822759: cathepsin G [K01319; EC 3.4.21.20]
- Elane (106022252): neutrophil elastase [K01327; EC 3.4.21.37]
- 101843355: myeloblastin [K01350; EC 3.4.21.76]
- Ctsb (101843949): cathepsin B [K01363; EC 3.4.22.1]
- Ctsv (101825242): cathepsin L2 precursor [K01365; EC 3.4.22.15]
- Ctss (101842997): cathepsin S isoform X1 [K01368; EC 3.4.22.27]
- Ctsk (101827712): cathepsin K isoform X2 [K01371; EC 3.4.22.38]
- Ctsd (101830112): cathepsin D [K01379; EC 3.4.23.5]
- Mmp8 (110342247): neutrophil collagenase [K01402; EC 3.4.24.34]
- Mmp9 (101823596): matrix metalloproteinase-9 [K01403; EC 3.4.24.35]
- Dnm3 (101822471): dynamin-3 isoform X7 [K01528; EC 3.6.5.5]
- Dnm1 (101831825): dynamin-1 isoform X1 [K01528; EC 3.6.5.5]
- Atp6v1h (101822803): V-type proton ATPase subunit H isoform X1 [K02144]
- Atp6v1a (101838138): V-type proton ATPase catalytic subunit A [K02145; EC 7.1.2.2]
- Atp6v0d2 (101823171): V-type proton ATPase subunit d 2 [K02146]
- Atp6v0d1 (101828470): V-type proton ATPase subunit d 1 [K02146]
- Atp6v1b2 (101842699): V-type proton ATPase subunit B, brain isoform [K02147]
- Atp6v1b1 (101844908): V-type proton ATPase subunit B, kidney isoform [K02147]
- Atp6v1c1 (101831576): V-type H+-transporting ATPase subunit C [K02148]
- Atp6v1c2 (101835033): V-type H+-transporting ATPase subunit C [K02148]
- Atp6v1d (101827759): V-type H+-transporting ATPase subunit D [K02149]
- Atp6v1e1 (101829047): V-type H+-transporting ATPase subunit E [K02150]
- Atp6v1e2 (101830882): V-type H+-transporting ATPase subunit E [K02150]
- 106022038: V-type H+-transporting ATPase subunit E [K02150]
- Atp6v1f (121133015): V-type H+-transporting ATPase subunit F [K02151]
- Atp6v1g3 (101829527): V-type H+-transporting ATPase subunit G [K02152]
- Atp6v1g1 (101839832): V-type H+-transporting ATPase subunit G [K02152]
- Atp6v1g2 (101842754): V-type H+-transporting ATPase subunit G [K02152]
- 101843003: V-type H+-transporting ATPase subunit G [K02152]
- Atp6v0e1 (101831636): V-type H+-transporting ATPase subunit e [K02153]
- Atp6v0e2 (101831639): V-type H+-transporting ATPase subunit e [K02153]
- Atp6v0a4 (101823317): V-type proton ATPase 116 kDa subunit a isoform X1 [K02154]
- Atp6v0a2 (101823409): V-type proton ATPase 116 kDa subunit a2 [K02154]
- Tcirg1 (101829318): V-type proton ATPase 116 kDa subunit a3 [K02154]
- Atp6v0a1 (101833148): V-type proton ATPase 116 kDa subunit a1 isoform X1 [K02154]
- Atp6v0c (101834495): V-type proton ATPase 16 kDa proteolipid subunit [K02155]
- Pik3r2 (101829045): phosphatidylinositol 3-kinase regulatory subunit beta isoform X2 [K02649]
- 101831400: phosphatidylinositol 3-kinase regulatory subunit gamma isoform X1 [K02649]
- Pik3r1 (101835039): phosphatidylinositol 3-kinase regulatory subunit alpha isoform X1 [K02649]
- Atp6v0b (101835568): V-type proton ATPase 21 kDa proteolipid subunit [K03661]
- Atp6ap1 (101827210): V-type proton ATPase subunit S1 isoform X1 [K03662]
- C3 (101842900): complement C3 [K03990]
- Mbl2 (101827972): mannose-binding protein C isoform X1 [K03991]
- 101835615: mannose-binding protein A [K03991]
- Cd14 (101839548): monocyte differentiation antigen CD14 [K04391]
- Rac1 (101841113): ras-related C3 botulinum toxin substrate 1 isoform X2 [K04392]
- Dctn1 (101837888): dynactin subunit 1 isoform X1 [K04648]
- Thbs2 (101824566): thrombospondin-2 [K04659]
- Thbs4 (101833646): thrombospondin-4 [K04659]
- Comp (101833975): cartilage oligomeric matrix protein [K04659]
- Thbs3 (101835090): thrombospondin-3 [K04659]
- Cftr (101831516): cystic fibrosis transmembrane conductance regulator [K05031; EC 5.6.1.6]
- 101842644: alpha-defensin 9-like [K05230]
- 121135116: defensin alpha-like protein 1 [K05230]
- 121135118: alpha-defensin 25-like [K05230]
- 121138612: defensin alpha-like protein 1 [K05230]
- Tlr1 (101829979): toll-like receptor 1 [K05398]
- Tap1 (106022611): antigen peptide transporter 1 isoform X1 [K05653; EC 7.4.2.14]
- Tap2 (101835124): antigen peptide transporter 2 precursor [K05654; EC 7.4.2.14]
- Actg1 (101839375): actin, cytoplasmic 2 [K05692]
- Actb (101844587): actin, cytoplasmic 1 [K05692]
- Itgb1 (101835360): integrin beta-1 [K05719]
- Syk (101830753): tyrosine-protein kinase SYK isoform X1 [K05855; EC 2.7.10.2]
- Cd36 (101829279): platelet glycoprotein 4 [K06259]
- Itgam (101843173): integrin alpha-M isoform X1 [K06461]
- Fcgr4 (101822472): low affinity immunoglobulin gamma Fc region receptor III-like precursor [K06463]
- Itgb2 (101832272): integrin beta-2 [K06464]
- 101831114: LOW QUALITY PROTEIN: low affinity immunoglobulin gamma Fc region receptor III [K06472]
- Itga2 (101836141): integrin alpha-2 [K06481]
- Itga5 (101830043): integrin alpha-5 [K06484]
- Itgav (101826420): integrin alpha-V isoform X1 [K06487]
- Itgb3 (101828005): integrin beta-3 [K06493]
- Cd63 (101842275): CD63 antigen [K06497]
- Fcgr1a (101840592): high affinity immunoglobulin gamma Fc receptor I [K06498]
- Lamp1 (101822960): lysosome-associated membrane glycoprotein 1 [K06528]
- Lamp2 (101830016): lysosome-associated membrane glycoprotein 2 isoform X2 [K06528]
- Msr1 (101837216): macrophage scavenger receptor types I and II isoform X1 [K06558]
- Mrc2 (101826356): LOW QUALITY PROTEIN: C-type mannose receptor 2 [K06560]
- Pla2r1 (101831037): secretory phospholipase A2 receptor [K06560]
- Mrc1 (101834395): macrophage mannose receptor 1 [K06560]
- 101825102: CD209 antigen-like protein B isoform X2 [K06563]
- 101825620: CD209 antigen-like protein C [K06563]
- 101836572: CD209 antigen-like protein A [K06563]
- 106022434: CD209 antigen-like protein C isoform X1 [K06563]
- 106022439: CD209 antigen-like protein E [K06563]
- 110340038: CD209 antigen-like protein C [K06563]
- 110343762: CD209 antigen-like protein E [K06563]
- 110343764: CD209 antigen-like protein C [K06563]
- 121133987: CD209 antigen-like protein E [K06563]
- Itgb5 (101841615): integrin beta-5 [K06588]
- 101822540: HLA class I histocompatibility antigen, A alpha chain-like [K06751]
- 101822814: saoe class I histocompatibility antigen, C alpha chain isoform X1 [K06751]
- 101823249: H-2 class I histocompatibility antigen, Q10 alpha chain isoform X1 [K06751]
- 101826335: saoe class I histocompatibility antigen, A alpha chain [K06751]
- 101827117: saoe class I histocompatibility antigen, C alpha chain-like [K06751]
- 101827385: class I histocompatibility antigen, Gogo-A*0501 alpha chain-like [K06751]
- 101827397: patr class I histocompatibility antigen, A-126 alpha chain-like [K06751]
- 101829498: HLA class I histocompatibility antigen, alpha chain F [K06751]
- 101829769: saoe class I histocompatibility antigen, C alpha chain [K06751]
- 101830304: H-2 class I histocompatibility antigen, alpha chain-like [K06751]
- 101830573: H-2 class I histocompatibility antigen, Q10 alpha chain-like isoform X1 [K06751]
- 101831377: H-2 class I histocompatibility antigen, Q10 alpha chain isoform X1 [K06751]
- 101831640: patr class I histocompatibility antigen, A-2 alpha chain-like isoform X3 [K06751]
- 101831914: H-2 class I histocompatibility antigen, alpha chain-like isoform X1 [K06751]
- 101832429: LOW QUALITY PROTEIN: H-2 class I histocompatibility antigen, Q9 alpha chain [K06751]
- 101832695: H-2 class I histocompatibility antigen, D-37 alpha chain isoform X1 [K06751]
- 101835748: H-2 class I histocompatibility antigen, D-K alpha chain-like isoform X1 [K06751]
- 101836270: H-2 class I histocompatibility antigen, Q10 alpha chain-like [K06751]
- 101837025: H-2 class I histocompatibility antigen, Q10 alpha chain-like isoform X1 [K06751]
- 106020750: patr class I histocompatibility antigen, CH28 alpha chain-like [K06751]
- 106022645: H-2 class I histocompatibility antigen, D-P alpha chain-like [K06751]
- 106022689: H-2 class I histocompatibility antigen, Q10 alpha chain isoform X1 [K06751]
- 106023121: H-2 class I histocompatibility antigen, Q10 alpha chain-like isoform X1 [K06751]
- 110343676: H-2 class I histocompatibility antigen, L-D alpha chain-like [K06751]
- 121132772: H-2 class I histocompatibility antigen, Q10 alpha chain-like isoform X1 [K06751]
- 121134233: class I histocompatibility antigen, Gogo-OKO alpha chain-like [K06751]
- 121134329: H-2 class I histocompatibility antigen, Q10 alpha chain-like isoform X1 [K06751]
- 121134364: patr class I histocompatibility antigen, A-2 alpha chain-like [K06751]
- 121134365: class I histocompatibility antigen, Gogo-B*0101 alpha chain-like [K06751]
- 121134366: class I histocompatibility antigen, B alpha chain-like [K06751]
- 121134367: patr class I histocompatibility antigen, A-126 alpha chain-like [K06751]
- 121134368: class I histocompatibility antigen, Gogo-A*0101 alpha chain-like [K06751]
- 121134370: class I histocompatibility antigen, Gogo-A*0501 alpha chain-like [K06751]
- 121134375: H-2 class I histocompatibility antigen, D-D alpha chain-like [K06751]
- 121138056: patr class I histocompatibility antigen, A-126 alpha chain-like [K06751]
- 121138057: class I histocompatibility antigen, Gogo-A*0101 alpha chain-like [K06751]
- 121138192: patr class I histocompatibility antigen, A-126 alpha chain-like [K06751]
- 121138339: RT1 class I histocompatibility antigen, AA alpha chain-like [K06751]
- 121138458: H-2 class I histocompatibility antigen, alpha chain-like [K06751]
- 121138587: H-2 class I histocompatibility antigen, alpha chain-like [K06751]
- 101822444: RLA class II histocompatibility antigen, DP alpha-1 chain [K06752]
- 101822719: HLA class II histocompatibility antigen, DP beta 1 chain isoform X1 [K06752]
- 101828355: H-2 class II histocompatibility antigen, E-U alpha chain [K06752]
- 101829780: H-2 class II histocompatibility antigen, I-E beta chain-like [K06752]
- 101833734: H-2 class II histocompatibility antigen, I-E beta chain-like [K06752]
- 101834602: H-2 class II histocompatibility antigen, A-U alpha chain [K06752]
- 101834868: rano class II histocompatibility antigen, A beta chain [K06752]
- 101837127: HLA class II histocompatibility antigen, DO alpha chain isoform X1 [K06752]
- 101843733: H-2 class II histocompatibility antigen, E-D beta chain-like [K06752]
- 101844256: HLA class II histocompatibility antigen, DO beta chain [K06752]
- 101844521: class II histocompatibility antigen, M beta 1 chain [K06752]
- 101844787: class II histocompatibility antigen, M alpha chain [K06752]
- 110339725: H-2 class II histocompatibility antigen, E-D beta chain-like [K06752]
- 110339871: H-2 class II histocompatibility antigen, E-S beta chain-like [K06752]
- 101822835: protein transport protein Sec61 subunit gamma-like [K07342]
- Sec61g (101833553): protein transport protein Sec61 subunit gamma [K07342]
- 106021133: protein transport protein Sec61 subunit gamma-like [K07342]
- 101831620: tubulin alpha-3 chain [K07374]
- 101834899: tubulin alpha-3 chain [K07374]
- Tuba4a (101838478): tubulin alpha-4A chain isoform X2 [K07374]
- Tubal3 (101840731): tubulin alpha chain-like 3 isoform X1 [K07374]
- Tuba8 (101844618): tubulin alpha-8 chain [K07374]
- 121142880: tubulin alpha-1A chain [K07374]
- Tuba1c (121142881): tubulin alpha-1C chain [K07374]
- 121142882: tubulin alpha-1B chain [K07374]
- Tubb4a (101825253): tubulin beta-4A chain [K07375]
- Tubb (101827904): tubulin beta chain [K07375]
- Tubb6 (101829619): tubulin beta-6 chain [K07375]
- Tubb3 (101831134): tubulin beta-3 chain [K07375]
- Tubb4b (101831169): tubulin beta-4B chain [K07375]
- Tubb2a (101833816): tubulin beta-2A chain [K07375]
- Tubb1 (101836899): tubulin beta-1 chain isoform X1 [K07375]
- 106020738: tubulin beta-2B chain [K07375]
- Rac2 (101824666): ras-related C3 botulinum toxin substrate 2 [K07860]
- Rab27a (101828460): ras-related protein Rab-27A [K07885]
- Rab27b (101822849): ras-related protein Rab-27B [K07886]
- Rab5a (101838485): ras-related protein Rab-5A [K07887]
- Rab5b (101822596): ras-related protein Rab-5B [K07888]
- Rab5c (101833039): ras-related protein Rab-5C [K07889]
- Rab7a (101839102): ras-related protein Rab-7a [K07897; EC 3.6.5.2]
- Rab7b (101837356): ras-related protein Rab-7b [K07898]
- 101822574: cytochrome b-245 light chain [K08009]
- Ncf2 (101829248): neutrophil cytosol factor 2 [K08010]
- Ncf1 (106021959): neutrophil cytosol factor 1 [K08011]
- Ncf4 (101823353): neutrophil cytosol factor 4 [K08012]
- Canx (101828013): calnexin precursor [K08054]
- 101836611: calreticulin [K08057]
- Calr (101838124): calreticulin [K08057]
- Pik3r4 (101842524): phosphoinositide 3-kinase regulatory subunit 4 [K08333; EC 2.7.11.1]
- Becn1 (101828265): beclin-1 isoform X1 [K08334]
- Atg12 (101832093): ubiquitin-like protein ATG12 isoform X1 [K08336]
- Atg7 (101823780): ubiquitin-like modifier-activating enzyme ATG7 isoform X1 [K08337]
- Atg5 (101841446): autophagy protein 5 isoform X2 [K08339]
- Gabarapl1 (101824138): gamma-aminobutyric acid receptor-associated protein-like 1 [K08341]
- Gabarap (101826430): gamma-aminobutyric acid receptor-associated protein [K08341]
- Gabarapl2 (101827241): gamma-aminobutyric acid receptor-associated protein-like 2 [K08341]
- Atg4d (101831599): cysteine protease ATG4D [K08342; EC 3.4.22.-]
- Atg4b (101832470): cysteine protease ATG4B isoform X2 [K08342; EC 3.4.22.-]
- Atg4c (101834189): cysteine protease ATG4C [K08342; EC 3.4.22.-]
- Atg4a (101839154): cysteine protease ATG4A isoform X1 [K08342; EC 3.4.22.-]
- 101833098: ubiquitin-like-conjugating enzyme ATG3 [K08343]
- Atg3 (101840815): ubiquitin-like-conjugating enzyme ATG3 isoform X1 [K08343]
- Stx7 (101824131): syntaxin-7 [K08488]
- Stx18 (101835307): syntaxin-18 isoform X1 [K08492]
- Snap23 (101835925): synaptosomal-associated protein 23 isoform X1 [K08508]
- Vamp7 (101826426): vesicle-associated membrane protein 7 isoform X1 [K08515]
- 110340535: vesicle-associated membrane protein 712-like isoform X1 [K08515]
- Sec22b (101838531): vesicle-trafficking protein SEC22b [K08517]
- Olr1 (101828688): oxidized low-density lipoprotein receptor 1 [K08763]
- Sec61b (101839141): protein transport protein Sec61 subunit beta [K09481]
- Colec12 (101841924): collectin-12 isoform X1 [K10062]
- Colec11 (101830189): collectin-11 [K10066]
- 101835350: pulmonary surfactant-associated protein A isoform X1 [K10067]
- Sftpd (101835869): pulmonary surfactant-associated protein D [K10068]
- Clec7a (101824662): C-type lectin domain family 7 member A isoform X2 [K10074]
- M6pr (101826235): cation-dependent mannose-6-phosphate receptor [K10089]
- 101838013: ficolin [K10104]
- Tlr2 (101838156): toll-like receptor 2 isoform X1 [K10159]
- Tlr4 (101824088): toll-like receptor 4 [K10160]
- Tlr6 (101829709): toll-like receptor 6 isoform X1 [K10169]
- Dync1h1 (101830319): cytoplasmic dynein 1 heavy chain 1 [K10413]
- Dync2h1 (101834382): cytoplasmic dynein 2 heavy chain 1 isoform X1 [K10414]
- Dync1i1 (101830280): cytoplasmic dynein 1 intermediate chain 1 isoform X2 [K10415]
- Dync1i2 (101837382): cytoplasmic dynein 1 intermediate chain 2 isoform X1 [K10415]
- Dync1li2 (101836910): cytoplasmic dynein 1 light intermediate chain 2 isoform X1 [K10416]
- Dync1li1 (101839473): cytoplasmic dynein 1 light intermediate chain 1 [K10416]
- Dync2li1 (101827685): cytoplasmic dynein 2 light intermediate chain 1 isoform X1 [K10417]
- Dynll1 (101832561): dynein light chain 1, cytoplasmic [K10418]
- Dynll2 (101835773): dynein light chain 2, cytoplasmic [K10418]
- 101836744: dynein light chain 1, cytoplasmic [K10418]
- 101841098: dynein light chain 1, cytoplasmic-like [K10418]
- 121136905: dynein light chain 1, cytoplasmic [K10418]
- 121139349: dynein light chain 1, cytoplasmic [K10418]
- Dynlrb1 (101822618): dynein light chain roadblock-type 1 [K10419]
- Dynlrb2 (101829888): dynein light chain roadblock-type 2 [K10419]
- Dynlt1 (101833122): dynein light chain Tctex-type 1 [K10420]
- Dynlt3 (101834214): dynein light chain Tctex-type 3 [K10420]
- Dctn2 (101835010): dynactin subunit 2 isoform X1 [K10424]
- Dctn3 (101841739): dynactin subunit 3 [K10425]
- Dctn4 (101843408): dynactin subunit 4 isoform X1 [K10426]
- Dctn5 (101829754): dynactin subunit 5 [K10427]
- Dctn6 (101843655): dynactin subunit 6 isoform X1 [K10428]
- Map1lc3b (101841542): microtubule-associated proteins 1A/1B light chain 3B [K10435]
- Map1lc3a (101843838): microtubule-associated proteins 1A/1B light chain 3A [K10435]
- Mpo (101830171): myeloperoxidase [K10789; EC 1.11.2.2]
- Sec61a2 (101828575): protein transport protein Sec61 subunit alpha isoform X1 [K10956]
- Sec61a1 (101833839): protein transport protein Sec61 subunit alpha [K10956]
- Anpep (101825331): aminopeptidase N [K11140; EC 3.4.11.2]
- Hgs (101839995): hepatocyte growth factor-regulated tyrosine kinase substrate isoform X1 [K12182]
- Eea1 (101837128): early endosome antigen 1 [K12478]
- Fcgr2b (101844813): low affinity immunoglobulin gamma Fc region receptor II-b isoform X2 [K12560]
- Nos1 (101830457): LOW QUALITY PROTEIN: nitric oxide synthase, brain [K13240; EC 1.14.13.39]
- Stx4 (101824911): syntaxin-4 isoform X2 [K13502]
- Vamp2 (101840165): vesicle-associated membrane protein 2 [K13504]
- 101837385: vesicle-associated membrane protein 3-like [K13505]
- Vamp3 (106021888): vesicle-associated membrane protein 3 [K13505]
- Stx12 (101824370): syntaxin-12 [K13813]
- Coro1a (101841934): coronin-1A [K13882]
- Rilp (101835833): rab-interacting lysosomal protein [K13883]
- Marco (101834359): macrophage receptor MARCO [K13884]
- Scarb1 (101843890): scavenger receptor class B member 1 isoform X1 [K13885]
- 101831426: lysozyme C-2-like [K13915; EC 3.2.1.17]
- 101831692: lysozyme C-2-like [K13915; EC 3.2.1.17]
- 101831964: lysozyme C-1-like [K13915; EC 3.2.1.17]
- Lyz (101832219): lysozyme C [K13915; EC 3.2.1.17]
- 101844949: lysozyme C-2-like [K13915; EC 3.2.1.17]
- Alb (101837229): albumin precursor [K16141]
- Actr1a (101831974): alpha-centractin isoform X1 [K16575]
- Actr1b (101834286): beta-centractin [K16575]
- Thbs1 (101827006): thrombospondin-1 isoform X1 [K16857]
- Ltf (101833338): lactotransferrin [K17283; EC 3.4.21.-]
- Atg16l1 (101830467): autophagy-related protein 16-1 isoform X1 [K17890]
- Rubcn (101832630): run domain Beclin-1-interacting and cysteine-rich domain-containing protein isoform X1 [K19330]
- Rabgef1 (101837540): rab5 GDP/GTP exchange factor isoform X1 [K20131]
- Osbpl1a (101836945): oxysterol-binding protein-related protein 1 isoform X6 [K20174]
- Osbpl2 (101841463): oxysterol-binding protein-related protein 2 [K20174]
- Vps11 (101830056): vacuolar protein sorting-associated protein 11 homolog [K20179]
- Vps16 (101843202): vacuolar protein sorting-associated protein 16 homolog [K20180]
- Vps18 (101837022): vacuolar protein sorting-associated protein 18 homolog [K20181]
- Vps33a (101837720): vacuolar protein sorting-associated protein 33A [K20182]
- Vps39 (101831448): vam6/Vps39-like protein isoform X1 [K20183]
- Vps41 (101834631): vacuolar protein sorting-associated protein 41 homolog [K20184]
- Mon1b (101828277): vacuolar fusion protein MON1 homolog B [K20195]
- Mon1a (101834024): vacuolar fusion protein MON1 homolog A [K20195]
- Atg16l2 (101837964): protein Atg16l2 isoform X2 [K20868]
- Lcn2 (101829583): lipocalin 2 [K21129]
- Uvrag (101844663): UV radiation resistance-associated gene protein isoform X1 [K21249]
- Cybb (101834491): cytochrome b-245 heavy chain [K21421; EC 1.-.-.-]
- Hvcn1 (121133936): voltage-gated hydrogen channel 1 [K22644]
- Dnm2 (101842629): dynamin-2 isoform X1 [K23484; EC 3.6.5.5]
- Bpi (101827269): bactericidal permeability-increasing protein [K25374]
- 101838220: T-cell immunoglobulin and mucin domain-containing protein 4 [K26936]
- Ccz1 (101838250): vacuolar fusion protein CCZ1 homolog [K27045]
- Gapvd1 (101837187): GTPase-activating protein and VPS9 domain-containing protein 1 isoform X1 [K27566]
